Lipid IV(A) biosynthesis in Propionispora hippei DSM 15287

Class: Glycolipid biosynthesis. Proteins placed by automatic annotation (unreviewed entries).

Sub-pathway: lipid IV(A) from (3R)-3-hydroxytetradecanoyl-[acyl-carrier-protein] and UDP-N-acetyl-alpha-D-glucosamine
Step 1 of 6: acyl-[acyl-carrier-protein]--UDP-N-acetylglucosamine O-acyltransferase (EC 2.3.1.129). Genes: lpxA (SAMN02745170_01262, A0A1M6EPM0)
  a (3R)-hydroxyacyl-[ACP] + UDP-N-acetyl-alpha-D-glucosamine = a UDP-3-O-[(3R)-3-hydroxyacyl]-N-acetyl-alpha-D-glucosamine + holo-[ACP] [RHEA:67812]
Step 2 of 6: UDP-3-O-acyl-N-acetylglucosamine deacetylase (EC 3.5.1.108). Genes: lpxC (SAMN02745170_01260, A0A1M6ENZ4)
  a UDP-3-O-[(3R)-3-hydroxyacyl]-N-acetyl-alpha-D-glucosamine + H2O = a UDP-3-O-[(3R)-3-hydroxyacyl]-alpha-D-glucosamine + acetate [RHEA:67816]
Step 6 of 6: tetraacyldisaccharide 4'-kinase (EC 2.7.1.130). Genes: lpxK (SAMN02745170_01266, A0A1M6EPB8)
  a lipid A disaccharide + ATP = a lipid IVA + ADP + H(+) [RHEA:67840]
